One subsystem of EMBL GEMs Thermosinus carboxydivorans Nor1, a genome-scale metabolic model of Thermosinus carboxydivorans Nor1: 3 reactions and 3 genes.
The model file names no subsystems; reactions are grouped by the subsystem or pathway that their identifiers have in BiGG, VMH, KEGG or MetaCyc, so a group may be only a fragment of its pathway.

reaction | equation | compartment | EC | gene rule | PMID
Dihydropyrimidinase (5,6-dihydrouracil) | 5,6-dihydrouracil + H2O -> H+ + N-Carbamoyl-beta-alanine | cytosol | 3.5.2.2 | WP_007289260.1 | -
B-ureidopropionase | 2 H+ + H2O + N-Carbamoyl-beta-alanine -> Beta-Alanine + CO2 + Ammonium | cytosol | 3.5.1.6 | WP_007290271.1 | -
Dihydrouracil dehydrogenase (NADP) | 5,6-dihydrouracil + NADP+ <-> H+ + NADPH + Uracil | cytosol | 1.3.1.2 | WP_007289715.1 | -

Genes: WP_007289260.1, WP_007289715.1, WP_007290271.1

Subsystem: Pyrimidine catabolism